Organism: Amborella trichopoda
Source: MapMan bin assignment (PLAZA 5.0)

Genes assigned to this bin (1):
- ATR0706G007

MapMan bin: Cell cycle organisation > cell cycle control > cyclin-dependent regulation > cyclin activities > cyclin (CYCL)
Identifier: 13.1.1.1.8
Parent bin: Cell cycle organisation > cell cycle control > cyclin-dependent regulation > cyclin activities
